NAD(+) biosynthesis in Streptomyces arboris

Class: Cofactor biosynthesis. Proteins placed by automatic annotation (unreviewed entries).

Sub-pathway: iminoaspartate from L-aspartate (oxidase route)
Step 1 of 1: L-aspartate oxidase (EC 1.4.3.16). Genes: F5983_29540 (A0A5N5EDQ8)
  L-aspartate + O2 = iminosuccinate + H2O2 [RHEA:25876]

Sub-pathway: nicotinate D-ribonucleotide from nicotinate
Step 1 of 1: nicotinate phosphoribosyltransferase (EC 6.3.4.21). Genes: F5983_27055 (A0A5N5EF15)
  5-phospho-alpha-D-ribose 1-diphosphate + nicotinate + ATP + H2O = nicotinate beta-D-ribonucleotide + ADP + phosphate + diphosphate [RHEA:36163]

Sub-pathway: quinolinate from L-kynurenine
Step 2 of 3: kynureninase (EC 3.7.1.3). Genes: kynU (F5983_23395, A0A5N5EN20)
  3-hydroxy-L-kynurenine + H2O = 3-hydroxyanthranilate + L-alanine + H(+) [RHEA:25143]
  L-kynurenine + H2O = anthranilate + L-alanine + H(+) [RHEA:16813]

Sub-pathway: quinolinate from iminoaspartate
Step 1 of 1: quinolinate synthase (EC 2.5.1.72). Genes: nadA (F5983_22390, A0A5N5EKG6)
  iminosuccinate + dihydroxyacetone phosphate = quinolinate + phosphate + 2 H2O + H(+) [RHEA:25888]

Sub-pathway: nicotinate D-ribonucleotide from quinolinate
Step 1 of 1: nicotinate-nucleotide diphosphorylase (carboxylating) (EC 2.4.2.19). Genes: F5983_29545 (A0A5N5EDR1)
  nicotinate beta-D-ribonucleotide + CO2 + diphosphate = quinolinate + 5-phospho-alpha-D-ribose 1-diphosphate + 2 H(+) [RHEA:12733]

Sub-pathway: deamido-NAD(+) from nicotinate D-ribonucleotide
Step 1 of 1: nicotinate-nucleotide adenylyltransferase (EC 2.7.7.18). Genes: nadD (F5983_00115, A0A5N5EUJ6)
  nicotinate beta-D-ribonucleotide + ATP + H(+) = deamido-NAD(+) + diphosphate [RHEA:22860]

Sub-pathway: NAD(+) from deamido-NAD(+) (L-Gln route)
Step 1 of 1: NAD(+) synthase (glutamine-hydrolyzing) (EC 6.3.5.1). Genes: nadE (F5983_01915, A0A5N5EU09)
  deamido-NAD(+) + L-glutamine + ATP + H2O = L-glutamate + AMP + diphosphate + NAD(+) + H(+) [RHEA:24384]
